# Bacterial secretion system - Tepiditoga spiralis
KEGG pathway ocy03070
Organism: Tepiditoga spiralis (Prokaryotes > Bacteria > Thermotogota > Tepiditoga)
Genes are placed on KEGG's reference pathway by orthology. The organism may not use every step.
Class: Environmental Information Processing > Membrane transport

Genes:
* secD (OSSY52_01550): protein translocase subunit SecD [K03072]
* secF (OSSY52_01540): protein-export membrane protein SecF [K03074]
* secE (OSSY52_22680): protein translocase subunit SecE [K03073]
* OSSY52_22530: hypothetical protein [K03075]
* secY (OSSY52_10570): protein translocase subunit SecY [K03076]
* OSSY52_01560: hypothetical protein [K03210]
* yidC (OSSY52_01760): membrane protein insertase YidC [K03217]
* secA (OSSY52_02650): protein translocase subunit SecA [K03070; EC 7.4.2.8]
* ftsY (OSSY52_19700): signal recognition particle receptor FtsY [K03110]
* ffh (OSSY52_08150): signal recognition particle protein [K03106; EC 3.6.5.4]
